Oscillatoria_sp__PCC_6506__Oscillatoria_sp__PCC_9029_net_KBase_model (jackmeersman/ComputationalBiologyResearch): Polycyclic aromatic hydrocarbon degradation
Organism: Kamptonema sp. PCC 6506
3 reactions and 2 genes.
The model file names no subsystems; reactions are grouped by the subsystem or pathway that their identifiers have in BiGG, VMH, KEGG or MetaCyc, so a group may be only a fragment of its pathway.

reaction | equation | compartment | EC | gene rule | PMID
rxn03921 | H2O + NAD + 1-Hydroxy-2-naphthaldehyde <=> NADH + 2 H+ + 1-Hydroxy-2-naphthoate | cytosol_0 | 1.2.1.- | kb|g.595.peg.2999 | -
1 hydroxy 2 naphthoate NADH oxygen oxidoreductase 2 hydroxylating decarboxylating | NADH + O2 + 2 H+ + 1-Hydroxy-2-naphthoate => H2O + NAD + CO2 + 1,2-Naphthalenediol | cytosol_0 | 1.14.13.1, 1.14.13.135 | kb|g.595.peg.5836 | -
2 formylbenzoate NAD oxidoreductase | H2O + NAD + o-Formylbenzoic acid <=> NADH + 2 H+ + Phthalate | cytosol_0 | 1.2.1.78 | kb|g.595.peg.2999 | -

Genes: kb|g.595.peg.5836, kb|g.595.peg.2999